# Amino acid metabolism > biosynthesis > shikimate family > tryptophan > indole-3-glycerol phosphate synthase

Organism: Davidia involucrata
Source: MapMan bin assignment (PLAZA 5.0)

Genes assigned to this bin (1):
- Dinv26592

Identifier: 4.1.5.3.4
Parent bin: Amino acid metabolism > biosynthesis > shikimate family > tryptophan
